Histidine metabolism - Kineothrix sedimenti
KEGG pathway ksi00340
Organism: Kineothrix sedimenti (Prokaryotes > Bacteria > Clostridia > Kineothrix)
Derived from the reference map by orthology, which does not show that the pathway is active here.
Only part of this genome's gene assignments is listed here.
Class: Metabolism > Amino acid metabolism

[Histidine biosynthesis, PRPP => histidine (module M00026, partly present)]
1) 5-Phospho-alpha-D-ribose 1-diphosphate <=> 1-(5-Phospho-D-ribosyl)-ATP. 1-(5-Phospho-D-ribosyl)-ATP + Diphosphate <=> ATP + 5-Phospho-alpha-D-ribose 1-diphosphate (R01071, EC 2.4.2.17). Catalysed by ATP phosphoribosyltransferase: hisG (V6984_11510); ATP phosphoribosyltransferase regulatory subunit: hisZ (V6984_11505).
2) 1-(5-Phospho-D-ribosyl)-ATP => Phosphoribosyl-AMP. Reaction R04035.
3) Phosphoribosyl-AMP => 5-(5-Phospho-D-ribosylaminoformimino)-1-(5-phosphoribosyl)-imidazole-4-carboxamide. Reaction R04037.
4) 5-(5-Phospho-D-ribosylaminoformimino)-1-(5-phosphoribosyl)-imidazole-4-carboxamide <=> N-(5'-Phospho-D-1'-ribulosylformimino)-5-amino-1-(5''-phospho-D-ribosyl)-4-imidazolecarboxamide (R04640, EC 5.3.1.16). Catalysed by phosphoribosylformimino-5-aminoimidazole carboxamide ribotide isomerase: hisA (V6984_09600).
5) N-(5'-Phospho-D-1'-ribulosylformimino)-5-amino-1-(5''-phospho-D-ribosyl)-4-imidazolecarboxamide => D-erythro-1-(Imidazol-4-yl)glycerol 3-phosphate. N-(5'-Phospho-D-1'-ribulosylformimino)-5-amino-1-(5''-phospho-D-ribosyl)-4-imidazolecarboxamide + L-Glutamine <=> D-erythro-1-(Imidazol-4-yl)glycerol 3-phosphate + 1-(5'-Phosphoribosyl)-5-amino-4-imidazolecarboxamide + L-Glutamate (R04558, EC 4.3.2.10). Catalysed by imidazole glycerol-phosphate synthase subunit HisF: hisIE (V6984_11525), hisF (V6984_13045); imidazole glycerol-phosphate synthase subunit HisH: hisH (V6984_13050).
6) D-erythro-1-(Imidazol-4-yl)glycerol 3-phosphate => 3-(Imidazol-4-yl)-2-oxopropyl phosphate. Reaction R03457.
7) 3-(Imidazol-4-yl)-2-oxopropyl phosphate <=> L-Histidinol phosphate. Reaction R03243.
8) L-Histidinol phosphate => L-Histidinol. L-Histidinol phosphate + H2O <=> L-Histidinol + Orthophosphate (R03013, EC 3.1.3.15). Catalysed by histidinol-phosphatase (PHP family): V6984_10950.
9) L-Histidinol => L-Histidinal. L-Histidinol + NAD+ <=> L-Histidinal + NADH + H+ (R03012, EC 1.1.1.23). Catalysed by histidinol dehydrogenase: hisD (V6984_11515).
10) L-Histidinal => L-Histidine. L-Histidinal + H2O + NAD+ <=> L-Histidine + NADH + H+ (R01163, EC 1.1.1.23). Catalysed by histidinol dehydrogenase: hisD.
